Glutathione biosynthesis in Clostridium grantii DSM 8605

Class: Sulfur metabolism. Proteins placed by automatic annotation (unreviewed entries).

Sub-pathway: glutathione from L-cysteine and L-glutamate
Step 1 of 2: glutamate--cysteine ligase (EC 6.3.2.2); glutathione synthase (EC 6.3.2.3). Genes: gshAB (SAMN02745207_00084, A0A1M5QGL0)
  L-cysteine + L-glutamate + ATP = gamma-L-glutamyl-L-cysteine + ADP + phosphate + H(+) [RHEA:13285]
  gamma-L-glutamyl-L-cysteine + glycine + ATP = glutathione + ADP + phosphate + H(+) [RHEA:13557]
